Methylglyoxal Metabolism in Salinimonas chungwhensis DSM 16280
Subsystem of EMBL GEMs Salinimonas chungwhensis DSM 16280, a genome-scale metabolic model of Salinimonas chungwhensis DSM 16280. It holds 6 reactions and 8 genes.
The model file names no subsystems; reactions are grouped by the subsystem or pathway that their identifiers have in BiGG, VMH, KEGG or MetaCyc, so a group may be only a fragment of its pathway.

- H+ + D-Lactaldehyde + NADH ⇌ (R)-Propane-1,2-diol + NAD+ in the cytosol. Lacaldehyde reductase (R-propane-1,2-diol forming) (EC 1.1.1.77), no gene assigned.
- Dihydroxyacetone phosphate → Methylglyoxal + Phosphate in the cytosol. Methylglyoxal synthase (EC 4.2.3.3), encoded by WP_018982534.1 or WP_026294414.1 (can also be spontaneous).
- H+ + Methylglyoxal + NADPH → Acetol + NADP+ in the cytosol. Aldose reductase (methylglyoxal) (EC 1.1.1.-), encoded by WP_018983862.1 or WP_026294674.1.
- H+ + Methylglyoxal + NADPH → L-Lactaldehyde + NADP+ in the cytosol. L-Lactaldehyde:NADP+ 1-oxidoreductase (EC 1.2.1.49), no gene assigned.
- Reduced glutathione + Methylglyoxal → (R)-S-Lactoylglutathione in the cytosol. Lactoylglutathione lyase (EC 4.4.1.5), encoded by WP_018981525.1 or WP_018984219.1.
- H2O + (R)-S-Lactoylglutathione → Reduced glutathione + H+ + D-Lactate in the cytosol. Hydroxyacylglutathione hydrolase (EC 3.1.2.6), encoded by WP_018982079.1 or WP_018982463.1.